# Glutathione metabolism - Juglans regia (English walnut)
KEGG pathway jre00480
Organism: Juglans regia (English walnut) (Eukaryotes > Plants > Eudicots > Walnut family)
Derived from the reference map by orthology, which does not show that the pathway is active here.
Class: Metabolism > Metabolism of other amino acids

Glutathione biosynthesis, glutamate => glutathione (module M00118, complete in this genome):
1. L-Glutamate => gamma-L-Glutamyl-L-cysteine. ATP + L-Glutamate + L-Cysteine <=> ADP + Orthophosphate + gamma-L-Glutamyl-L-cysteine (R00894, EC 6.3.2.2). Catalysed by glutamate---cysteine ligase: 108997432.
2. gamma-L-Glutamyl-L-cysteine => Glutathione. ATP + gamma-L-Glutamyl-L-cysteine + Glycine <=> ADP + Orthophosphate + Glutathione (R00497, EC 6.3.2.3). Catalysed by glutathione synthase: 109004539.

Further reactions:
* gamma-L-Glutamyl-L-cysteine => L-Cysteine + 5-Oxoproline. gamma-L-Glutamyl-L-cysteine <=> 5-Oxoproline + L-Cysteine (R02743, EC 4.3.2.9). Catalysed by gamma-glutamylcyclotransferase, plant: 108992156, 109009548.
* 5-Oxoproline => L-Glutamate. ATP + 5-Oxoproline + 2 H2O <=> ADP + Orthophosphate + L-Glutamate (R00251, EC 3.5.2.9). Catalysed by 5-oxoprolinase (ATP-hydrolysing): 109020112.
* NADPH + Glutathione disulfide => NADP+ + Glutathione. 2 Glutathione + NADP+ <=> Glutathione disulfide + NADPH + H+ (R00115, EC 1.8.1.7). Catalysed by glutathione reductase (NADPH): 108984851, 108996011, 109004052, 109019460, 118348891.
* Glutathione => Glutathione disulfide. Hydrogen peroxide + 2 Glutathione <=> Glutathione disulfide + 2 H2O (R00274, EC 1.11.1.9). Catalysed by glutathione peroxidase: 108980142, 108984402, 109001005, 109005220, 109014459, 109014460.
* Glutathione => Cys-Gly + L-Glutamate. Glutathione + H2O <=> Cys-Gly + L-Glutamate (R00494, EC 3.4.19.13). Catalysed by gamma-glutamyltranspeptidase / glutathione hydrolase / leukotriene-C4 hydrolase: 109004134, 109010110, 109010233.
* Cys-Gly => Glycine + L-Cysteine. Cys-Gly + H2O <=> L-Cysteine + Glycine (R00899, EC 3.4.11.1, 3.4.11.2). Catalysed by leucyl aminopeptidase: 108983616, 108993170; aminopeptidase N: 109014484.
* Glutathione <=> Glutathione disulfide. Dehydroascorbate + 2 Glutathione <=> Glutathione disulfide + Ascorbate (R01108, EC 1.8.5.1). Catalysed by glutathione dehydrogenase/transferase: 108988174, 109007806, 109022303, 109022305.
* Glutathione + L-Amino acid => (5-L-Glutamyl)-L-amino acid + Cys-Gly. Glutathione + L-Amino acid <=> Cys-Gly + (5-L-Glutamyl)-L-amino acid (R01262, EC 2.3.2.2). Catalysed by gamma-glutamyltranspeptidase / glutathione hydrolase / leukotriene-C4 hydrolase: 109004134, 109010110, 109010233.
* (5-L-Glutamyl)-L-amino acid <=> 5-Oxoproline + L-Amino acid (R03749, EC 4.3.2.9). Catalysed by gamma-glutamylcyclotransferase, plant: 108992156, 109009548.
* RX + Glutathione => R-S-Glutathione. RX + Glutathione <=> Halide + R-S-Glutathione (R03522, EC 2.5.1.18). Catalysed by glutathione S-transferase: 108979181, 108979182, 108979255, 108979257, 108980759, 108980925, 108981208, 108982978, 108983086, 108983810, 108984700, 108988095, 108989843, 108989844, 108995017, 108995436, 108995469, 108997039, 109002233, 109002256, 109002259, 109003474, 109007182, 109009248, 109009250, 109009251, 109009357, 109010098, 109010101, 109011808, 109012034, 109012036, 109012038, 109012039, 109012556, 109012835, 109012838, 109012872, 109013081, 109013944, 109014457, 109017388, 109018065, 109018242, 109019544, 109021061, 109021062, 109021119, 109021424, 109021425, 118344980, 118349005; glutathione dehydrogenase/transferase: 108988174, 109007806, 109022303, 109022305.
* R-S-Glutathione => R-S-Cysteinylglycine + L-Glutamate. R-S-Glutathione + H2O <=> R-S-Cysteinylglycine + L-Glutamate (R03916, EC 2.3.2.2). Catalysed by gamma-glutamyltranspeptidase / glutathione hydrolase / leukotriene-C4 hydrolase: 109004134, 109010110, 109010233.
* R-S-Cysteinylglycine => S-Substituted L-cysteine + Glycine. R-S-Cysteinylglycine + H2O <=> S-Substituted L-cysteine + Glycine (R04951, EC 3.4.11.1, 3.4.11.2). Catalysed by leucyl aminopeptidase: 108983616, 108993170; aminopeptidase N: 109014484.
* Glutathione => Glutathione disulfide. 2 Glutathione + ROOH <=> Glutathione disulfide + H2O + ROH (R12578, EC 1.11.1.27). Catalysed by peroxiredoxin 6: 109001164.
* Tryparedoxin => Tryparedoxin disulfide. 2'-Deoxyribonucleoside diphosphate + Tryparedoxin disulfide + H2O <=> Ribonucleoside diphosphate + Tryparedoxin (R08363, EC 1.17.4.1). Catalysed by ribonucleoside-diphosphate reductase subunit M1: 108980341, 109009987, 109011399; ribonucleoside-diphosphate reductase subunit M2: 108987034, 109005903, 109021887.
* Trypanothione => Trypanothione disulfide. 2'-Deoxyribonucleoside diphosphate + Trypanothione disulfide + H2O <=> Ribonucleoside diphosphate + Trypanothione (R08364, EC 1.17.4.1). Catalysed by ribonucleoside-diphosphate reductase subunit M1: 108980341, 109009987, 109011399; ribonucleoside-diphosphate reductase subunit M2: 108987034, 109005903, 109021887.
* NADP+ => NADPH. Isocitrate + NADP+ <=> 2-Oxoglutarate + CO2 + NADPH + H+ (R00267, EC 1.1.1.42). Catalysed by isocitrate dehydrogenase: 108982664, 108984074, 108988131, 108998362, 109007253.
* NADP+ => NADPH. 6-Phospho-D-gluconate + NADP+ <=> D-Ribulose 5-phosphate + CO2 + NADPH + H+ (R01528, EC 1.1.1.44). Catalysed by 6-phosphogluconate dehydrogenase: 108988132, 108988183, 108989414, 108997435, 109005994.
* NADP+ => NADPH. beta-D-Glucose 6-phosphate + NADP+ <=> D-Glucono-1,5-lactone 6-phosphate + NADPH + H+ (R02736, EC 1.1.1.363, 1.1.1.49). Catalysed by glucose-6-phosphate 1-dehydrogenase: 108982085, 108985468, 108987869, 109000733, 109003215, 109010115, 109019736.
* Ascorbate => Dehydroascorbate. Ascorbate + Hydrogen peroxide <=> Dehydroascorbate + 2 H2O (R00644, EC 1.11.1.11). Catalysed by L-ascorbate peroxidase: 108981203, 108982181, 108989652, 108992224, 108993393, 109006594, 109017737, 109020260.
* L-Ornithine => Putrescine. L-Ornithine <=> Putrescine + CO2 (R00670, EC 4.1.1.17). Catalysed by ornithine decarboxylase: 108981013.
* Putrescine => Spermidine. S-Adenosylmethioninamine + Putrescine <=> 5'-Methylthioadenosine + Spermidine (R01920, EC 2.5.1.16). Catalysed by spermidine synthase: 108983562, 108987113, 108989082, 108999150, 109004579, 109019840.
* Cadaverine => Aminopropylcadaverine. S-Adenosylmethioninamine + Cadaverine <=> 5'-Methylthioadenosine + Aminopropylcadaverine (R08359, EC 2.5.1.16). Catalysed by spermidine synthase: 108983562, 108987113, 108989082, 108999150, 109004579, 109019840.

Modules complete in this genome:
* Glutathione biosynthesis, glutamate => glutathione (M00118)
